One subsystem of EMBL GEMs Mycobacterium rhodesiae NBB3, a genome-scale metabolic model of Mycobacterium rhodesiae NBB3: 6 reactions and 7 genes.
The model file names no subsystems; reactions are grouped by the subsystem or pathway that their identifiers have in BiGG, VMH, KEGG or MetaCyc, so a group may be only a fragment of its pathway.

- Acetyl-CoA + Decanoyl CoA ⇌ 3-Oxododecanoyl-CoA + CoA in the cytosol. Acetyl CoA C acyltransferase  decanoyl CoA (EC 2.3.1.16), encoded by WP_014211785.1.
- Acetyl-CoA + Dodecanoyl CoA n C120CoA ⇌ 3-Oxotetradecanoyl-CoA + CoA in the cytosol. Acetyl CoA C acyltransferase  dodecanoyl CoA, encoded by WP_014211785.1.
- O2 + 2 2-Methylbutanoyl-CoA → 2 H2O + 2 Trans-2-Methylbut-2-enoyl-CoA in the cytosol. Acyl CoA dehydrogenase  2 methylbutnoyl CoA (EC 1.3.99.2), encoded by WP_014212348.1 or WP_014212555.1.
- NAD+ + Decanoyl CoA ⇌ Trans-Dec-2-enoyl-CoA + H+ + NADH in the cytosol. Acyl CoA dehydrogenase  decanoyl CoA (EC 1.1.1, 1.3.99.3), encoded by WP_014208891.1 or WP_014210033.1.
- NAD+ + Dodecanoyl CoA n C120CoA ⇌ H+ + NADH + Trans Dodec 2 enoyl CoA in the cytosol. Acyl CoA dehydrogenase  dodecanoyl CoA, encoded by WP_014208891.1 or WP_014210033.1.
- Acetyl-CoA + 17 H+ + 6 Malonyl-CoA + 12 NADPH → 6 CO2 + 7 CoA + 5 H2O + 12 NADP+ + Tetradecanoate (n-C14:0) in the cytosol. B-ketoacyl synthetase (n-C14:0) (EC 2.3.1.41), encoded by WP_014208950.1 and WP_014209103.1.

Genes: WP_014211785.1, WP_014212348.1, WP_014212555.1, WP_014208891.1, WP_014210033.1, WP_014208950.1, WP_014209103.1

Subsystem: Lipids